CDP-diacylglycerol biosynthesis in Kribbella jejuensis

Class: Phospholipid metabolism. Proteins placed by automatic annotation (unreviewed entries).

Sub-pathway: CDP-diacylglycerol from sn-glycerol 3-phosphate
Step 3 of 3: phosphatidate cytidylyltransferase (EC 2.7.7.41). Genes: FB475_0570 (A0A542EMA5)
  a 1,2-diacyl-sn-glycero-3-phosphate + CTP + H(+) = a CDP-1,2-diacyl-sn-glycerol + diphosphate [RHEA:16229]
